Organism: Aquamicrobium defluvii. Proteins placed by automatic annotation (unreviewed entries).

Member: UDP-N-acetylglucosamine diphosphorylase (EC 2.7.7.23); glucosamine-1-phosphate N-acetyltransferase (EC 2.3.1.157). Genes: glmU (DES43_12821, A0A4V3DK08)
  N-acetyl-alpha-D-glucosamine 1-phosphate + UTP + H(+) = UDP-N-acetyl-alpha-D-glucosamine + diphosphate [RHEA:13509]
  alpha-D-glucosamine 1-phosphate + acetyl-CoA = N-acetyl-alpha-D-glucosamine 1-phosphate + CoA + H(+) [RHEA:13725]
Member: UDP-3-O-(3-hydroxymyristoyl)glucosamine N-acyltransferase (EC 2.3.1.191). Genes: lpxD (DES43_10871, A0A011V6J6)
  a UDP-3-O-[(3R)-3-hydroxyacyl]-alpha-D-glucosamine + a (3R)-hydroxyacyl-[ACP] = a UDP-2-N,3-O-bis[(3R)-3-hydroxyacyl]-alpha-D-glucosamine + holo-[ACP] + H(+) [RHEA:53836]

Pathway: LPS lipid A biosynthesis (bacterial outer membrane biogenesis) in Aquamicrobium defluvii.
